Carbohydrate metabolism > fermentation > acetic acid biosynthesis
Brassica rapa, MapMan bin assignment (PLAZA 5.0)

Identifier: 3.11.1
Parent bin: Carbohydrate metabolism > fermentation
Child terms with annotated genes: Carbohydrate metabolism > fermentation > acetic acid biosynthesis > pyruvate decarboxylase (PDC) (3); Carbohydrate metabolism > fermentation > acetic acid biosynthesis > alcohol dehydrogenase (ADH) (2); Carbohydrate metabolism > fermentation > acetic acid biosynthesis > aldehyde dehydrogenase (ALDH2B) (4)

Carbohydrate metabolism > fermentation > acetic acid biosynthesis > pyruvate decarboxylase (PDC) (3):
BraA01t04325Z, BraA02t04694Z, BraA10t43322Z

Carbohydrate metabolism > fermentation > acetic acid biosynthesis > alcohol dehydrogenase (ADH) (2):
BraA07t30453Z BraA07t31791Z

Carbohydrate metabolism > fermentation > acetic acid biosynthesis > aldehyde dehydrogenase (ALDH2B) (4):
- BraA06t25675Z
- BraA08t34731Z
- BraA09t39595Z
- BraA06t25044Z
